Carbohydrate-active enzymes of one genome, by CAZy family (locus or protein name [GenBank protein]).
Glycoside Hydrolases (GH) in 274 proteins; GlycosylTransferases (GT) in 86 proteins; Polysaccharide Lyases (PL) in 30 proteins; Carbohydrate Esterases (CE) in 26 proteins; Carbohydrate-Binding Modules (CBM) in 28 proteins

GH2 (19): NXW81_06455 [UVQ12341.1]; NXW81_03745 [UVQ11843.1]; NXW81_06530 [UVQ12355.1]; NXW81_04295 [UVQ11943.1]; NXW81_25330 [UVQ10703.1]; NXW81_06415 [UVQ12333.1]; NXW81_18190 [UVQ09373.1]; NXW81_10310 [UVQ13060.1]; NXW81_07210 [UVQ12481.1]; NXW81_27455 [UVQ11105.1]; NXW81_03760 [UVQ11846.1]; NXW81_18295 [UVQ09393.1]; NXW81_16305 [UVQ09020.1]; NXW81_13715 [UVQ08549.1]; NXW81_03895 [UVQ11868.1]; NXW81_18185 [UVQ09372.1]; NXW81_10915 [UVQ13180.1]; NXW81_04815 [UVQ12038.1]; NXW81_10435 [UVQ13085.1]
GH2+CBM32 (1): NXW81_10030 [UVQ13006.1]
GH2+CBMnc (2): NXW81_08515 [UVQ12725.1]; NXW81_00780 [UVQ11297.1]
GH3 (15): NXW81_03370 (BglX) [UVQ11776.1]; NXW81_02215 [UVQ11564.1]; NXW81_04625 [UVQ12003.1]; NXW81_04685 [UVQ12014.1]; NXW81_03740 [UVQ11842.1]; NXW81_24350 [UVQ10513.1]; NXW81_15180 [UVQ08811.1]; NXW81_15170 (BglX) [UVQ08809.1]; NXW81_03920 [UVQ11872.1]; NXW81_07470 (BglX) [UVQ12527.1]; NXW81_04630 (BglX) [UVQ12004.1]; NXW81_08375 [UVQ12697.1]; NXW81_07685 [UVQ12566.1]; NXW81_06205 [UVQ12294.1]; NXW81_03925 [UVQ11873.1]
GH5 (6): NXW81_04290 [UVQ11942.1]; NXW81_07750 [UVQ12579.1]; NXW81_01625 [UVQ11452.1]; NXW81_04270 [UVQ13590.1]; NXW81_01560 [UVQ11439.1]; NXW81_04300 [UVQ11944.1]
GH10 (1): NXW81_25480 [UVQ10732.1]
GH10+CBM4+GH10 (1): NXW81_07740 [UVQ12577.1]
GH13 (4): NXW81_08160 [UVQ12657.1]; NXW81_20605 [UVQ13694.1]; NXW81_25495 (PulA) [UVQ10735.1]; NXW81_20615 [UVQ09832.1]
GH16 (1): NXW81_04665 [UVQ12010.1]
GH18 (13): NXW81_14255 [UVQ08644.1]; NXW81_22635 [UVQ10212.1]; NXW81_08360 [UVQ12694.1]; NXW81_17565 [UVQ09253.1]; NXW81_04390 [UVQ11961.1]; NXW81_09705 [UVQ12943.1]; NXW81_07360 [UVQ12508.1]; NXW81_05275 [UVQ12123.1]; NXW81_08330 [UVQ12688.1]; NXW81_27235 [UVQ11064.1]; NXW81_09740 [UVQ12950.1]; NXW81_17595 [UVQ09259.1]; NXW81_25360 [UVQ10709.1]
GH20 (12): NXW81_16315 [UVQ09022.1]; NXW81_11255 [UVQ13244.1]; NXW81_26750 [UVQ10971.1]; NXW81_08055 [UVQ12636.1]; NXW81_18140 [UVQ13687.1]; NXW81_07605 [UVQ12550.1]; NXW81_16310 [UVQ09021.1]; NXW81_05295 [UVQ12126.1]; NXW81_26745 [UVQ10970.1]; NXW81_01620 [UVQ11451.1]; NXW81_22420 [UVQ10170.1]; NXW81_25335 [UVQ10704.1]
GH23 (2): NXW81_12420 [UVQ13465.1]; NXW81_15150 [UVQ13672.1]
GH23+CBM50 (1): NXW81_09805 [UVQ12962.1]
GH24 (3): NXW81_05565 [UVQ12175.1]; NXW81_20715 [UVQ09851.1]; NXW81_12065 [UVQ13400.1]
GH25 (1): NXW81_15510 [UVQ08875.1]
GH27+CBM35 (1): NXW81_02745 [UVQ11663.1]
GH28 (11): NXW81_10300 [UVQ13058.1]; NXW81_10445 [UVQ13087.1]; NXW81_10535 [UVQ13105.1]; NXW81_14895 [UVQ08760.1]; NXW81_14850 [UVQ08751.1]; NXW81_10725 [UVQ13142.1]; NXW81_10325 [UVQ13063.1]; NXW81_17675 [UVQ09275.1]; NXW81_10600 [UVQ13118.1]; NXW81_10290 [UVQ13056.1]; NXW81_14800 [UVQ08741.1]
GH29 (4): NXW81_03790 [UVQ11852.1]; NXW81_26230 [UVQ10875.1]; NXW81_25325 [UVQ10702.1]; NXW81_26015 [UVQ10835.1]
GH30 (3): NXW81_04360 [UVQ13591.1]; NXW81_14920 [UVQ08765.1]; NXW81_06195 [UVQ12292.1]
GH31 (5): NXW81_07695 [UVQ12568.1]; NXW81_08510 [UVQ12724.1]; NXW81_15680 [UVQ08905.1]; NXW81_04035 [UVQ11894.1]; NXW81_04775 [UVQ13598.1]
GH32 (4): NXW81_25930 [UVQ10819.1]; NXW81_25925 [UVQ10818.1]; NXW81_25955 [UVQ10824.1]; NXW81_07600 [UVQ12549.1]
GH33 (2): NXW81_24380 [UVQ10519.1]; NXW81_24360 [UVQ10515.1]
GH35+CBM32 (1): NXW81_07915 [UVQ12611.1]
GH36 (4): NXW81_03755 [UVQ11845.1]; NXW81_03385 [UVQ11779.1]; NXW81_06920 [UVQ12429.1]; NXW81_06390 [UVQ12328.1]
GH36+GH173 (1): NXW81_06385 [UVQ12327.1]
GH38 (1): NXW81_10020 [UVQ13004.1]
GH42 (3): NXW81_01565 [UVQ11440.1]; NXW81_10320 [UVQ13062.1]; NXW81_03365 [UVQ11775.1]
GH43 (19): NXW81_07955 [UVQ12619.1]; NXW81_04905 [UVQ12056.1]; NXW81_04825 [UVQ12040.1]; NXW81_07140 [UVQ12468.1]; NXW81_07215 [UVQ12482.1]; NXW81_03355 [UVQ11773.1]; NXW81_15755 [UVQ08919.1]; NXW81_01575 [UVQ11442.1]; NXW81_27495 [UVQ11113.1]; NXW81_15780 [UVQ08922.1]; NXW81_25475 [UVQ10731.1]; NXW81_04365 [UVQ11956.1]; NXW81_17660 [UVQ09272.1]; NXW81_04040 [UVQ11895.1]; NXW81_06520 [UVQ12353.1]; NXW81_04640 [UVQ12005.1]; NXW81_15790 [UVQ08924.1]; NXW81_03360 [UVQ11774.1]; NXW81_07920 [UVQ12612.1]
GH43+CBM6 (2): NXW81_07705 [UVQ12570.1]; NXW81_07760 [UVQ12580.1]
GH43+CBM91 (5): NXW81_07690 [UVQ12567.1]; NXW81_07710 [UVQ12571.1]; NXW81_10715 [UVQ13140.1]; NXW81_07680 [UVQ12565.1]; NXW81_14970 [UVQ08775.1]
GH43+GH43+CBMnc (1): NXW81_10315 [UVQ13061.1]
GH50 (4): NXW81_00770 [UVQ11296.1]; NXW81_27485 [UVQ11111.1]; NXW81_08495 [UVQ12721.1]; NXW81_00775 [UVQ13734.1]
GH51 (5): NXW81_15785 [UVQ08923.1]; NXW81_07925 [UVQ12613.1]; NXW81_04835 [UVQ12042.1]; NXW81_14915 (fragment) [UVQ08764.1]; NXW81_15715 [UVQ08912.1]
GH57 (1): NXW81_11100 [UVQ13213.1]
GH65 (1): NXW81_04070 [UVQ11901.1]
GH66 (1): NXW81_04780 [UVQ12032.1]
GH67 (1): NXW81_25470 [UVQ10730.1]
GH73 (2): NXW81_19970 [UVQ09708.1]; NXW81_12760 [UVQ13527.1]
GH73+CBM50 (1): NXW81_24755 [UVQ10594.1]
GH76 (7): NXW81_08675 [UVQ12755.1]; NXW81_27350 [UVQ11084.1]; NXW81_06090 [UVQ12272.1]; NXW81_07255 [UVQ12490.1]; NXW81_08645 [UVQ13633.1]; NXW81_07240 [UVQ12487.1]; NXW81_27355 [UVQ11085.1]
GH78 (7): NXW81_17670 [UVQ09274.1]; NXW81_05065 [UVQ12086.1]; NXW81_18100 [UVQ09358.1]; NXW81_10040 [UVQ13008.1]; NXW81_03380 (fragment) [UVQ11778.1]; NXW81_04320 [UVQ11948.1]; NXW81_06420 [UVQ12334.1]
GH78+GH33 (1): NXW81_17710 [UVQ09282.1]
GH88 (5): NXW81_13665 [UVQ08539.1]; NXW81_09025 [UVQ12813.1]; NXW81_05195 [UVQ12109.1]; NXW81_14975 [UVQ08776.1]; NXW81_06535 [UVQ12356.1]
GH88+GH154 (1): NXW81_27490 [UVQ11112.1]
GH89 (2): NXW81_03600 [UVQ11814.1]; NXW81_03620 [UVQ11818.1]
GH92 (18): NXW81_09595 [UVQ12922.1]; NXW81_15640 [UVQ13675.1]; NXW81_10100 [UVQ13019.1]; NXW81_09605 [UVQ12924.1]; NXW81_27345 [UVQ11083.1]; NXW81_11070 [UVQ13207.1]; NXW81_08630 [UVQ12747.1]; NXW81_09590 [UVQ12921.1]; NXW81_07265 [UVQ12492.1]; NXW81_08655 [UVQ12751.1]; NXW81_09780 [UVQ13639.1]; NXW81_10025 [UVQ13005.1]; NXW81_17625 [UVQ09265.1]; NXW81_09765 [UVQ12955.1]; NXW81_01665 [UVQ11460.1]; NXW81_10095 [UVQ13018.1]; NXW81_05030 [UVQ12079.1]; NXW81_09760 [UVQ12954.1]
GH95 (4): NXW81_07770 [UVQ12582.1]; NXW81_17725 [UVQ09285.1]; NXW81_03505 [UVQ11797.1]; NXW81_05250 [UVQ12118.1]
GH97 (8): NXW81_07930 [UVQ12614.1]; NXW81_14875 [UVQ08756.1]; NXW81_13380 [UVQ08485.1]; NXW81_07700 [UVQ12569.1]; NXW81_01555 [UVQ11438.1]; NXW81_08155 [UVQ12656.1]; NXW81_03730 [UVQ11840.1]; NXW81_09610 [UVQ12925.1]
GH99 (1): NXW81_11075 [UVQ13208.1]
GH105 (6): NXW81_10395 [UVQ13077.1]; NXW81_10175 [UVQ13034.1]; NXW81_03915 [UVQ11871.1]; NXW81_27515 [UVQ11117.1]; NXW81_10405 [UVQ13079.1]; NXW81_17720 [UVQ09284.1]
GH106 (3): NXW81_18280 [UVQ09390.1]; NXW81_10285 [UVQ13055.1]; NXW81_10045 [UVQ13009.1]
GH109 (1): NXW81_10925 [UVQ13641.1]
GH115 (1): NXW81_07775 [UVQ12583.1]
GH117 (1): NXW81_10465 [UVQ13091.1]
GH123 (1): NXW81_03260 [UVQ11754.1]
GH125 (3): NXW81_08640 [UVQ12749.1]; NXW81_07270 [UVQ13622.1]; NXW81_06085 [UVQ12271.1]
GH127 (1): NXW81_18090 [UVQ09356.1]
GH130 (5): NXW81_17620 [UVQ09264.1]; NXW81_10105 [UVQ13020.1]; NXW81_08635 [UVQ12748.1]; NXW81_04310 [UVQ11946.1]; NXW81_05350 [UVQ12137.1]
GH133 (1): NXW81_11090 [UVQ13211.1]
GH138 (1): NXW81_18165 [UVQ09369.1]
GH139 (1): NXW81_18290 [UVQ09392.1]
GH140 (2): NXW81_17715 [UVQ09283.1]; NXW81_04305 [UVQ11945.1]
GH141 (2): NXW81_15675 [UVQ08904.1]; NXW81_18095 [UVQ09357.1]
GH143+GH142 (1): NXW81_17665 [UVQ09273.1]
GH144 (2): NXW81_07465 [UVQ13626.1]; NXW81_04635 [UVQ13597.1]
GH146 (2): NXW81_15720 [UVQ08913.1]; NXW81_14930 [UVQ08767.1]
GH154 (4): NXW81_07950 [UVQ12618.1]; NXW81_27505 (fragment) [UVQ11115.1]; NXW81_27510 [UVQ11116.1]; NXW81_27500 (fragment) [UVQ11114.1]
GH158 (1): NXW81_15190 [UVQ08813.1]
GH163 (2): NXW81_06275 [UVQ12307.1]; NXW81_17610 [UVQ09262.1]
GH171 (1): NXW81_27635 [UVQ11139.1]
GH172 (1): NXW81_04265 [UVQ11938.1]
GH173 (1): NXW81_06400 [UVQ12330.1]
GH182 (2): NXW81_04065 [UVQ11900.1]; NXW81_23855 [UVQ10429.1]
GH195 (1): NXW81_05010 [UVQ12075.1]
GT1 (1): NXW81_15335 [UVQ08841.1]
GT2 (30): NXW81_01910 [UVQ11506.1]; NXW81_21870 [UVQ10065.1]; NXW81_09440 [UVQ12892.1]; NXW81_06715 [UVQ12391.1]; NXW81_01895 [UVQ11503.1]; NXW81_13345 [UVQ08479.1]; NXW81_15410 [UVQ08856.1]; NXW81_17125 [UVQ09171.1]; NXW81_06675 [UVQ12383.1]; NXW81_08110 [UVQ12647.1]; NXW81_17180 [UVQ09182.1]; NXW81_07800 [UVQ12588.1]; NXW81_01920 [UVQ11508.1]; NXW81_06680 (fragment) [UVQ12384.1]; NXW81_06790 [UVQ12405.1]; NXW81_04150 [UVQ11916.1]; NXW81_21880 [UVQ10067.1]; NXW81_15995 [UVQ08963.1]; NXW81_06285 [UVQ12309.1]; NXW81_00040 [UVQ13729.1]; NXW81_01875 [UVQ11499.1]; NXW81_17185 [UVQ09183.1]; NXW81_22970 [UVQ10271.1]; NXW81_17090 [UVQ09164.1]; NXW81_16000 [UVQ08964.1]; NXW81_06685 (fragment) [UVQ12385.1]; NXW81_01890 (fragment) [UVQ11502.1]; NXW81_17105 [UVQ09167.1]; NXW81_15880 [UVQ08941.1]; NXW81_06710 [UVQ12390.1]
GT2+GTnc (1): NXW81_06705 [UVQ12389.1]
GT3 (1): NXW81_22695 [UVQ10222.1]
GT4 (29): NXW81_13840 [UVQ08573.1]; NXW81_01945 [UVQ11513.1]; NXW81_17175 [UVQ09181.1]; NXW81_13855 [UVQ08576.1]; NXW81_15950 [UVQ08955.1]; NXW81_04140 [UVQ11914.1]; NXW81_21005 [UVQ09907.1]; NXW81_01930 [UVQ11510.1]; NXW81_15980 [UVQ08961.1]; NXW81_22950 (fragment) [UVQ10267.1]; NXW81_06655 [UVQ12379.1]; NXW81_20985 [UVQ09903.1]; NXW81_06720 [UVQ12392.1]; NXW81_22960 [UVQ10269.1]; NXW81_01940 (fragment) [UVQ11512.1]; NXW81_04145 [UVQ11915.1]; NXW81_21010 [UVQ09908.1]; NXW81_21020 [UVQ09910.1]; NXW81_22955 (fragment) [UVQ10268.1]; NXW81_06635 [UVQ13615.1]; NXW81_21915 [UVQ10073.1]; NXW81_17110 [UVQ09168.1]; NXW81_15370 (fragment) [UVQ08848.1]; NXW81_06700 [UVQ12388.1]; NXW81_21875 [UVQ10066.1]; NXW81_01935 (fragment) [UVQ11511.1]; NXW81_11095 [UVQ13212.1]; NXW81_15915 [UVQ08948.1]; NXW81_13850 [UVQ08575.1]
GT5 (1): NXW81_11110 (fragment) [UVQ13215.1]
GT9 (1): NXW81_06640 [UVQ12376.1]
GT11 (2): NXW81_21910 [UVQ10072.1]; NXW81_13825 [UVQ08571.1]
GT19 (1): NXW81_09830 (LpxB) [UVQ12967.1]
GT28 (1): NXW81_07070 (MurG) [UVQ12457.1]
GT30 (1): NXW81_03240 [UVQ11750.1]
GT32 (1): NXW81_15910 [UVQ08947.1]
GT35 (2): NXW81_22690 [UVQ10221.1]; NXW81_01105 (GlgP) [UVQ11358.1]
GT51 (4): NXW81_17030 (MtgA) [UVQ09153.1]; NXW81_20945 [UVQ09896.1]; NXW81_15060 (PbpC) [UVQ08790.1]; NXW81_02280 [UVQ11577.1]
GT119 (2): NXW81_08780 (RodA) [UVQ12775.1]; NXW81_07075 [UVQ12458.1]
GT129 (1): NXW81_01925 [UVQ11509.1]
GTnc (6): NXW81_21865 [UVQ10064.1]; NXW81_04125 [UVQ11911.1]; NXW81_01915 [UVQ11507.1]; NXW81_17130 [UVQ09172.1]; NXW81_24410 [UVQ10525.1]; NXW81_06630 [UVQ12375.1]
PL1 (5): NXW81_18305 [UVQ09395.1]; NXW81_17650 [UVQ09270.1]; NXW81_10215 [UVQ13041.1]; NXW81_10550 [UVQ13108.1]; NXW81_10220 [UVQ13042.1]
PL6 (1): NXW81_04750 [UVQ12027.1]
PL8 (2): NXW81_06545 [UVQ12358.1]; NXW81_06305 [UVQ12313.1]
PL9 (1): NXW81_10530 (fragment) [UVQ13104.1]
PL10 (1): NXW81_00835 (PelA) [UVQ11308.1]
PL11 (4): NXW81_10375 [UVQ13073.1]; NXW81_10440 [UVQ13086.1]; NXW81_10400 [UVQ13078.1]; NXW81_10525 [UVQ13103.1]
PL12 (3): NXW81_13685 [UVQ08543.1]; NXW81_20990 [UVQ09904.1]; NXW81_13660 [UVQ08538.1]
PL13 (1): NXW81_13725 [UVQ08551.1]
PL15 (3): NXW81_13635 [UVQ08533.1]; NXW81_09085 [UVQ12825.1]; NXW81_09065 [UVQ12821.1]
PL17 (1): NXW81_04745 [UVQ12026.1]
PL26 (1): NXW81_10380 [UVQ13074.1]
PL29 (1): NXW81_06570 [UVQ12363.1]
PL33 (1): NXW81_11660 [UVQ13321.1]
PL35 (2): NXW81_05185 [UVQ12107.1]; NXW81_05190 [UVQ12108.1]
PL38 (1): NXW81_04725 [UVQ12022.1]
PL40 (1): NXW81_14770 [UVQ08736.1]
PL42 (1): NXW81_07960 [UVQ12620.1]
CE4 (2): NXW81_09460 [UVQ12896.1]; NXW81_05865 [UVQ12230.1]
CE7 (2): NXW81_02355 [UVQ11592.1]; NXW81_06350 [UVQ12321.1]
CE8 (1): NXW81_10180 [UVQ13035.1]
CE9 (3): NXW81_21530 (NagA) [UVQ10006.1]; NXW81_07590 (NagA) [UVQ12547.1]; NXW81_21535 (NagA) [UVQ10007.1]
CE11 (1): NXW81_10790 [UVQ13155.1]
CE12 (1): NXW81_10305 [UVQ13059.1]
CE12+CE12 (1): NXW81_10390 [UVQ13076.1]
CE12+CE8 (1): NXW81_10185 [UVQ13036.1]
CE19 (1): NXW81_17680 [UVQ09276.1]
CE20 (9): NXW81_16225 [UVQ09006.1]; NXW81_25490 [UVQ10734.1]; NXW81_04330 [UVQ11950.1]; NXW81_07165 [UVQ12473.1]; NXW81_05170 [UVQ12104.1]; NXW81_10090 [UVQ13017.1]; NXW81_16245 [UVQ09009.1]; NXW81_18285 [UVQ09391.1]; NXW81_27460 [UVQ11106.1]
CE20+GH105 (1): NXW81_10540 [UVQ13106.1]
CEnc (2): NXW81_07630 [UVQ12555.1]; NXW81_08520 [UVQ12726.1]
CBM6 (1): NXW81_14805 [UVQ08742.1]
CBM20+CBM20+GH77 (1): NXW81_00020 [UVQ11156.1]
CBM50 (2): NXW81_18530 [UVQ09437.1]; NXW81_09305 [UVQ12866.1]
CBM50+CBM50+CBM50 (1): NXW81_22065 [UVQ10102.1]
CBM62 (1): NXW81_10660 [UVQ13130.1]
CBM93+GH33 (1): NXW81_16300 [UVQ09019.1]
CBM98+CBM48+GH13 (1): NXW81_08130 [UVQ12651.1]
CBMnc (1): NXW81_03775 [UVQ11849.1]
CBMnc+CBMnc+CBM96 (1): NXW81_27465 [UVQ11107.1]

Together, these records describe Bacteroides xylanisolvens BFG-319.